A KEGG organism pathway
Organism: Haliotis asinina (tropical abalone) (Eukaryotes > Animals > other Protostomes > Mollusks)
Genes are placed on KEGG's reference pathway by orthology. The organism may not use every step.
Only part of this genome's gene assignments is listed here.

[Reaction sequence 1]
Step 1: Propanoyl-CoA => (S)-Methylmalonyl-CoA. ATP + Propanoyl-CoA + HCO3- <=> ADP + Orthophosphate + (S)-Methylmalonyl-CoA (R01859, EC 6.4.1.3). Catalysed by propionyl-CoA carboxylase alpha subunit: 137281278; propionyl-CoA carboxylase beta subunit: 137281598.
Step 2: (S)-Methylmalonyl-CoA <=> (R)-Methylmalonyl-CoA. (R)-Methylmalonyl-CoA <=> (S)-Methylmalonyl-CoA (R02765, EC 5.1.99.1). Catalysed by methylmalonyl-CoA/ethylmalonyl-CoA epimerase: 137279179.
Step 3: (R)-Methylmalonyl-CoA <=> Succinyl-CoA (R00833, EC 5.4.99.2). Catalysed by methylmalonyl-CoA mutase: 137281844.

[Reaction sequence 2 (genes listed for only part of it)]
Step 1: Propanoyl-CoA <=> Propenoyl-CoA. Electron-transferring flavoprotein + Propanoyl-CoA <=> Reduced electron-transferring flavoprotein + Propenoyl-CoA (R04432, EC 1.3.8.1). Catalysed by butyryl-CoA dehydrogenase: 137296297.
Step 2: Propenoyl-CoA <=> 3-Hydroxypropionyl-CoA. 3-Hydroxypropionyl-CoA <=> Propenoyl-CoA + H2O (R03045, EC 4.2.1.17, 4.2.1.-). Catalysed by enoyl-CoA hydratase: 137283449; enoyl-CoA hydratase / 3-hydroxyacyl-CoA dehydrogenase / 3,2-trans-enoyl-CoA isomerase: 137256337; enoyl-CoA hydratase / long-chain 3-hydroxyacyl-CoA dehydrogenase: 137291767; multifunctional beta-oxidation protein: 137277764.
Step 3: 3-Hydroxypropionyl-CoA => 3-Hydroxypropanoate. 3-Hydroxypropanoate + CoA <=> 3-Hydroxypropionyl-CoA + H2O (R03158, EC 3.1.2.4). Catalysed by 3-hydroxyisobutyryl-CoA hydrolase: 137254682.
Step 4: 3-Hydroxypropanoate <=> 3-Oxopropanoate. Reaction R01608.
Step 5: 3-Oxopropanoate => Acetyl-CoA. 3-Oxopropanoate + CoA + NAD+ <=> Acetyl-CoA + CO2 + NADH + H+ (R00705, EC 1.2.1.18, 1.2.1.27). Catalysed by malonate-semialdehyde dehydrogenase (acetylating) / methylmalonate-semialdehyde dehydrogenase: 137295129. Alternatively: 3-Oxopropanoate + CoA + NADP+ <=> Acetyl-CoA + CO2 + NADPH + H+ (R00706, EC 1.2.1.18). Catalysed by malonate-semialdehyde dehydrogenase (acetylating) / methylmalonate-semialdehyde dehydrogenase: 137295129.

[Further reactions]
Propanoyl-CoA <=> Propionyladenylate. Propionyladenylate + CoA <=> AMP + Propanoyl-CoA (R00926, EC 6.2.1.17). Catalysed by propionyl-CoA synthetase: 137261724.
Propionyladenylate <=> Propanoate. ATP + Propanoate <=> Diphosphate + Propionyladenylate (R01354, EC 6.2.1.17). Catalysed by propionyl-CoA synthetase: 137261724.
Thiamin diphosphate + 2-Oxobutanoate => 2-(alpha-Hydroxypropyl)thiamine diphosphate. 2-Oxobutanoate + Thiamin diphosphate <=> 2-(alpha-Hydroxypropyl)thiamine diphosphate + CO2 (R10996, EC 1.2.4.4). Catalysed by 2-oxoisovalerate dehydrogenase E1 component subunit alpha: 137293588; 2-oxoisovalerate dehydrogenase E1 component subunit beta: 137288106.
2-(alpha-Hydroxypropyl)thiamine diphosphate + Enzyme N6-(lipoyl)lysine <=> Enzyme N6-(S-propyldihydrolipoyl)lysine + Thiamin diphosphate (R10997, EC 1.2.4.4). Catalysed by 2-oxoisovalerate dehydrogenase E1 component subunit alpha: 137293588; 2-oxoisovalerate dehydrogenase E1 component subunit beta: 137288106.
Enzyme N6-(S-propyldihydrolipoyl)lysine => Enzyme N6-(dihydrolipoyl)lysine + Propanoyl-CoA. Propanoyl-CoA + Enzyme N6-(dihydrolipoyl)lysine <=> CoA + Enzyme N6-(S-propyldihydrolipoyl)lysine (R10998, EC 2.3.1.168). Catalysed by 2-oxoisovalerate dehydrogenase E2 component (dihydrolipoyl transacylase): 137290300.
Enzyme N6-(dihydrolipoyl)lysine => Enzyme N6-(lipoyl)lysine. Enzyme N6-(dihydrolipoyl)lysine + NAD+ <=> Enzyme N6-(lipoyl)lysine + NADH + H+ (R07618, EC 1.8.1.4). Catalysed by dihydrolipoyl dehydrogenase: 137295533.
beta-Alanine <=> 3-Oxopropanoate. beta-Alanine + 2-Oxoglutarate <=> 3-Oxopropanoate + L-Glutamate (R00908, EC 2.6.1.19). Catalysed by 4-aminobutyrate aminotransferase / (S)-3-amino-2-methylpropionate transaminase: 137284616.
Acetyl-CoA => Malonyl-CoA. ATP + Acetyl-CoA + HCO3- <=> ADP + Orthophosphate + Malonyl-CoA (R00742, EC 6.4.1.2). Catalysed by acetyl-CoA carboxylase / biotin carboxylase 1: 137287453.
Malonyl-CoA => Acetyl-CoA. Malonyl-CoA <=> Acetyl-CoA + CO2 (R00233, EC 4.1.1.9). Catalysed by malonyl-CoA decarboxylase: 137286290.
(S)-Methylmalonyl-CoA => Propanoyl-CoA. (S)-Methylmalonyl-CoA <=> Propanoyl-CoA + CO2 (R00923, EC 4.1.1.-). Catalysed by ethylmalonyl-CoA/methylmalonyl-CoA decarboxylase: 137291643.
(S)-Methylmalonate semialdehyde => Propanoyl-CoA. (S)-Methylmalonate semialdehyde + CoA + NAD+ <=> Propanoyl-CoA + CO2 + NADH + H+ (R00935, EC 1.2.1.27). Catalysed by malonate-semialdehyde dehydrogenase (acetylating) / methylmalonate-semialdehyde dehydrogenase: 137295129.
Succinate <=> Succinyl-CoA. GTP + Succinate + CoA <=> GDP + Orthophosphate + Succinyl-CoA (R00432, EC 6.2.1.4). Catalysed by succinyl-CoA synthetase alpha subunit: 137266434; succinyl-CoA synthetase beta subunit: 137281515, 137295979.

This pathway is Propanoate metabolism - Haliotis asinina (tropical abalone).
KEGG pathway hasi00640
Class: Metabolism > Carbohydrate metabolism

[Modules complete in this genome]
Propanoyl-CoA metabolism, propanoyl-CoA => succinyl-CoA (M00741)
